# RNA processing > pre-mRNA splicing > U2-type-intron-specific major spliceosome > U1 small nuclear ribonucleoprotein particle (snRNP) > accessory protein activities

Organism: Acer truncatum
Source: MapMan bin assignment (PLAZA 5.0)

RNA processing > pre-mRNA splicing > U2-type-intron-specific major spliceosome > U1 small nuclear ribonucleoprotein particle (snRNP) > accessory protein activities > pre-mRNA splicing factor (RBM25) (1):
Atru.chr11.2013

RNA processing > pre-mRNA splicing > U2-type-intron-specific major spliceosome > U1 small nuclear ribonucleoprotein particle (snRNP) > accessory protein activities > pre-mRNA-processing protein (LUC7) (2):
- Atru.chr1.729
- Atru.chr12.1727

RNA processing > pre-mRNA splicing > U2-type-intron-specific major spliceosome > U1 small nuclear ribonucleoprotein particle (snRNP) > accessory protein activities > pre-mRNA-processing protein (PRP39) (4):
- Atru.chr1.1182
- Atru.chr10.1385
- Atru.chr10.23
- Atru.chr5.1840

RNA processing > pre-mRNA splicing > U2-type-intron-specific major spliceosome > U1 small nuclear ribonucleoprotein particle (snRNP) > accessory protein activities > pre-mRNA-processing protein (PRP40A/B) (2):
- Atru.chr13.868
- Atru.chr5.2293

RNA processing > pre-mRNA splicing > U2-type-intron-specific major spliceosome > U1 small nuclear ribonucleoprotein particle (snRNP) > accessory protein activities > pre-mRNA-processing protein (PRP40C) (2):
- Atru.chr11.1229
- Atru.chr11.1316

Identifier: 16.2.1.1.5
Parent bin: RNA processing > pre-mRNA splicing > U2-type-intron-specific major spliceosome > U1 small nuclear ribonucleoprotein particle (snRNP)
Child terms with annotated genes: RNA processing > pre-mRNA splicing > U2-type-intron-specific major spliceosome > U1 small nuclear ribonucleoprotein particle (snRNP) > accessory protein activities > pre-mRNA splicing factor (RBM25) (1); RNA processing > pre-mRNA splicing > U2-type-intron-specific major spliceosome > U1 small nuclear ribonucleoprotein particle (snRNP) > accessory protein activities > pre-mRNA-processing protein (LUC7) (2); RNA processing > pre-mRNA splicing > U2-type-intron-specific major spliceosome > U1 small nuclear ribonucleoprotein particle (snRNP) > accessory protein activities > pre-mRNA-processing protein (PRP39) (4); RNA processing > pre-mRNA splicing > U2-type-intron-specific major spliceosome > U1 small nuclear ribonucleoprotein particle (snRNP) > accessory protein activities > pre-mRNA-processing protein (PRP40A/B) (2); RNA processing > pre-mRNA splicing > U2-type-intron-specific major spliceosome > U1 small nuclear ribonucleoprotein particle (snRNP) > accessory protein activities > pre-mRNA-processing protein (PRP40C) (2)
